Pathway: Teichoic acid biosynthesis - Clostridium bornimense
KEGG pathway clt00552
Organism: Clostridium bornimense (Prokaryotes > Bacteria > Clostridia > Clostridium)
Derived from the reference map by orthology, which does not show that the pathway is active here.
Class: Metabolism > Glycan biosynthesis and metabolism

Teichoic acids (TAs) are a class of cell surface glycopolymers found in the cell wall of Gram-positive bacteria. They are anionic polymers consisting of glycerol phosphate (GroP) or ribitol phosphate (RboP) repeat units linked by phosphodiester bonds. There are two types of teichoic acids: wall teichoic acid (WTA), which is attached to peptidoglycan by a disaccharide linkage unit, and lipoteichoic acid (LTA), which is attached to the plasma membrane by the Glc-DAG anchor. The repat units of both WTA and LTA may further be modified by glycosyl residues and/or D-alanine esters, generating structural variations.

## Reactions
- di-trans,poly-cis-Undecaprenyl diphosphate => di-trans,poly-cis-Undecaprenyl phosphate. di-trans,poly-cis-Undecaprenyl diphosphate + H2O <=> di-trans,poly-cis-Undecaprenyl phosphate + Orthophosphate (R05627, EC 3.6.1.27). Catalysed by undecaprenyl-diphosphatase: uppP1 (CM240_0431), uppP (CM240_1312).
- UDP-N-acetyl-D-glucosamine + di-trans,poly-cis-Undecaprenyl phosphate => N-Acetyl-alpha-D-glucosaminyl-diphospho-ditrans,octacis-undecaprenol. UDP-N-acetyl-D-glucosamine + di-trans,poly-cis-Undecaprenyl phosphate <=> N-Acetyl-alpha-D-glucosaminyl-diphospho-ditrans,octacis-undecaprenol + UMP (R12859, EC 2.7.8.33). Catalysed by UDP-GlcNAc:undecaprenyl-phosphate/decaprenyl-phosphate GlcNAc-1-phosphate transferase: CM240_2291.
- N-Acetyl-alpha-D-glucosaminyl-diphospho-ditrans,octacis-undecaprenol + UDP-N-acetyl-D-mannosamine => N-Acetyl-beta-D-mannosaminyl-(1->4)-N-acetyl-alpha-D-glucosaminyl-diphospho-ditrans,octacis-undecaprenol. UDP-N-acetyl-D-mannosamine + N-Acetyl-alpha-D-glucosaminyl-diphospho-ditrans,octacis-undecaprenol <=> N-Acetyl-beta-D-mannosaminyl-(1->4)-N-acetyl-alpha-D-glucosaminyl-diphospho-ditrans,octacis-undecaprenol + UDP (R06129, EC 2.4.1.187). Catalysed by N-acetylglucosaminyldiphosphoundecaprenol N-acetyl-beta-D-mannosaminyltransferase: CM240_2045.
- CDP-glycerol + 4-O-[(2R)-1-Glycerophospho]-N-acetyl-beta-D-mannosaminyl-(1->4)-N-acetyl-alpha-D-glucosaminyl-diphospho-ditrans,octacis-undecaprenol => PolyGroP-WTA. n CDP-glycerol + 4-O-[(2R)-1-Glycerophospho]-N-acetyl-beta-D-mannosaminyl-(1->4)-N-acetyl-alpha-D-glucosaminyl-diphospho-ditrans,octacis-undecaprenol <=> n CMP + PolyGroP-WTA (R12861, EC 2.7.8.12). Catalysed by CDP-glycerol glycerophosphotransferase: CM240_2052, CM240_2066.
- UDP-D-glucose + 1,2-Diacyl-sn-glycerol => beta-Glc-DAG. UDP-D-glucose + 1,2-Diacyl-sn-glycerol <=> UDP + beta-Glc-DAG (R12898, EC 2.4.1.315). Catalysed by processive 1,2-diacylglycerol beta-glucosyltransferase: CM240_0996, CM240_2307.
- UDP-D-glucose + beta-Glc-DAG => Glc2-DAG. UDP-D-glucose + beta-Glc-DAG <=> UDP + Glc2-DAG (R12899, EC 2.4.1.315). Catalysed by processive 1,2-diacylglycerol beta-glucosyltransferase: CM240_0996, CM240_2307.
- Phosphatidylglycerol + Glc2-DAG => GroP-Glc2DAG. Phosphatidylglycerol + Glc2-DAG <=> 1,2-Diacyl-sn-glycerol + GroP-Glc2DAG (R12900, EC 2.7.8.20). Catalysed by lipoteichoic acid synthase: CM240_0013.
- Phosphatidylglycerol + GroP-Glc2DAG => Polyglycerolphosphate lipoteichoic acid. n Phosphatidylglycerol + GroP-Glc2DAG <=> n 1,2-Diacyl-sn-glycerol + Polyglycerolphosphate lipoteichoic acid (R12901). Catalysed by lipoteichoic acid synthase: CM240_0013.
- Phosphatidylglycerol + GroP-Gal-Glc-DAG => Polyglycerolphosphate lipoteichoic acid. n Phosphatidylglycerol + GroP-Gal-Glc-DAG <=> n 1,2-Diacyl-sn-glycerol + Polyglycerolphosphate lipoteichoic acid (R12813). Catalysed by lipoteichoic acid synthase: CM240_0013.

## Other genes on the map
- CM240_1494: putative membrane protein [K01005; EC 2.7.8.-]
- CM240_1804: hypothetical protein [K01005; EC 2.7.8.-]
- CM240_2044: cell envelope-related transcriptional attenuator [K01005; EC 2.7.8.-]
- CM240_2062: transcriptional regulator, LytR family [K01005; EC 2.7.8.-]
- CM240_3069: hypothetical protein [K01005; EC 2.7.8.-]
- CM240_3366: hypothetical protein [K01005; EC 2.7.8.-]
